Phosphatidylglycerol biosynthesis in Bombilactobacillus apium

Class: Phospholipid metabolism. Proteins placed by automatic annotation (unreviewed entries).

Sub-pathway: phosphatidylglycerol from CDP-diacylglycerol
Step 1 of 2: CDP-diacylglycerol--glycerol-3-phosphate 1-phosphatidyltransferase (EC 2.7.8.5). Genes: pgsA (HU830_06570, A0A850RDJ1)
  a CDP-1,2-diacyl-sn-glycerol + sn-glycerol 3-phosphate = a 1,2-diacyl-sn-glycero-3-phospho-(1'-sn-glycero-3'-phosphate) + CMP + H(+) [RHEA:12593]
